Protein lipoylation via endogenous pathway in Aquila chrysaetos chrysaetos

Class: Protein modification. Proteins placed by automatic annotation (unreviewed entries).

Sub-pathway: protein N(6)-(lipoyl)lysine from octanoyl-[acyl-carrier-protein]
Step 2 of 2: lipoyl synthase (EC 2.8.1.8). Genes: LIAS (A0A663DKJ2)
  [[Fe-S] cluster scaffold protein carrying a second [4Fe-4S](2+) cluster] + N(6)-octanoyl-L-lysyl-[protein] + 2 oxidized [2Fe-2S]-[ferredoxin] + 2 S-adenosyl-L-methionine + 4 H(+) = [[Fe-S] cluster scaffold protein] + N(6)-[(R)-dihydrolipoyl]-L-lysyl-[protein] + 4 Fe(3+) + 2 hydrogen sulfide + 2 5'-deoxyadenosine + 2 L-methionine + 2 reduced [2Fe-2S]-[ferredoxin] [RHEA:16585]
